Glutathione metabolism - Mycobacterium kansasii ATCC 12478
KEGG pathway mkn00480
Organism: Mycobacterium kansasii ATCC 12478 (Prokaryotes > Bacteria > Actinomycetota > Mycobacterium)
Genes are placed on KEGG's reference pathway by orthology. The organism may not use every step.
Only part of this genome's gene assignments is listed here.
Class: Metabolism > Metabolism of other amino acids

Reactions
L-Glutamate => gamma-L-Glutamyl-L-cysteine. ATP + L-Glutamate + L-Cysteine <=> ADP + Orthophosphate + gamma-L-Glutamyl-L-cysteine (R00894, EC 6.3.2.2). Catalysed by glutamate---cysteine ligase: MKAN_13335; glutamate---cysteine ligase / carboxylate-amine ligase: MKAN_18005.
5-Oxoproline => L-Glutamate. ATP + 5-Oxoproline + 2 H2O <=> ADP + Orthophosphate + L-Glutamate (R00251, EC 3.5.2.9). Catalysed by 5-oxoprolinase (ATP-hydrolysing) subunit A: MKAN_12205.
Glutathione => Cys-Gly + L-Glutamate. Glutathione + H2O <=> Cys-Gly + L-Glutamate (R00494, EC 3.4.19.13). Catalysed by gamma-glutamyltranspeptidase / glutathione hydrolase: MKAN_11180.
Cys-Gly => Glycine + L-Cysteine. Cys-Gly + H2O <=> L-Cysteine + Glycine (R00899, EC 3.4.11.1, 3.4.11.2). Catalysed by leucyl aminopeptidase: MKAN_02980; aminopeptidase N: MKAN_05480.
Glutathione + L-Amino acid => (5-L-Glutamyl)-L-amino acid + Cys-Gly. Glutathione + L-Amino acid <=> Cys-Gly + (5-L-Glutamyl)-L-amino acid (R01262, EC 2.3.2.2). Catalysed by gamma-glutamyltranspeptidase / glutathione hydrolase: MKAN_11180.
R-S-Glutathione => R-S-Cysteinylglycine + L-Glutamate. R-S-Glutathione + H2O <=> R-S-Cysteinylglycine + L-Glutamate (R03916, EC 2.3.2.2). Catalysed by gamma-glutamyltranspeptidase / glutathione hydrolase: MKAN_11180.
R-S-Cysteinylglycine => S-Substituted L-cysteine + Glycine. R-S-Cysteinylglycine + H2O <=> S-Substituted L-cysteine + Glycine (R04951, EC 3.4.11.1, 3.4.11.2). Catalysed by leucyl aminopeptidase: MKAN_02980; aminopeptidase N: MKAN_05480.
NADP+ => NADPH. Isocitrate + NADP+ <=> 2-Oxoglutarate + CO2 + NADPH + H+ (R00267, EC 1.1.1.42). Catalysed by isocitrate dehydrogenase: MKAN_12150, MKAN_15310, MKAN_20610.
NADP+ => NADPH. 6-Phospho-D-gluconate + NADP+ <=> D-Ribulose 5-phosphate + CO2 + NADPH + H+ (R01528, EC 1.1.1.44). Catalysed by 6-phosphogluconate dehydrogenase: MKAN_00420, MKAN_07910.
NADP+ => NADPH. beta-D-Glucose 6-phosphate + NADP+ <=> D-Glucono-1,5-lactone 6-phosphate + NADPH + H+ (R02736, EC 1.1.1.363, 1.1.1.49). Catalysed by glucose-6-phosphate 1-dehydrogenase: MKAN_07915, MKAN_27010.
Putrescine => Spermidine. S-Adenosylmethioninamine + Putrescine <=> 5'-Methylthioadenosine + Spermidine (R01920, EC 2.5.1.16). Catalysed by spermidine synthase: MKAN_26095.
Cadaverine => Aminopropylcadaverine. S-Adenosylmethioninamine + Cadaverine <=> 5'-Methylthioadenosine + Aminopropylcadaverine (R08359, EC 2.5.1.16). Catalysed by spermidine synthase: MKAN_26095.
